Organism: Pisum sativum
Source: MapMan bin assignment (PLAZA 5.0)

Genes assigned to this bin (1):
- Psat6g131360

MapMan bin: RNA processing > organelle machinery > RNA modification > C-to-U RNA editing > PPR-type RNA editing factor activities > RNA editing factor (OTP90)
Identifier: 16.11.3.3.4.57
Parent bin: RNA processing > organelle machinery > RNA modification > C-to-U RNA editing > PPR-type RNA editing factor activities
